Riboflavin biosynthesis in Thermanaerovibrio acidaminovorans DSM 6589

Class: Cofactor biosynthesis. Proteins placed by automatic annotation (unreviewed entries).

Sub-pathway: 2-hydroxy-3-oxobutyl phosphate from D-ribulose 5-phosphate
Step 1 of 1: 3,4-dihydroxy-2-butanone-4-phosphate synthase (EC 4.1.99.12); GTP cyclohydrolase II (EC 3.5.4.25). Genes: ribBA (Taci_1008, D1B5E9)
  D-ribulose 5-phosphate = (2S)-2-hydroxy-3-oxobutyl phosphate + formate + H(+) [RHEA:18457]
  GTP + 4 H2O = 2,5-diamino-6-hydroxy-4-(5-phosphoribosylamino)-pyrimidine + formate + 2 phosphate + 3 H(+) [RHEA:23704]

Sub-pathway: 5-amino-6-(D-ribitylamino)uracil from GTP
Step 2 of 4: diaminohydroxyphosphoribosylaminopyrimidine deaminase (EC 3.5.4.26); 5-amino-6-(5-phosphoribosylamino)uracil reductase (EC 1.1.1.193). Genes: Taci_1010 (D1B5F1)
  2,5-diamino-6-hydroxy-4-(5-phosphoribosylamino)-pyrimidine + H2O + H(+) = 5-amino-6-(5-phospho-D-ribosylamino)uracil + NH4(+) [RHEA:21868]
  5-amino-6-(5-phospho-D-ribitylamino)uracil + NADP(+) = 5-amino-6-(5-phospho-D-ribosylamino)uracil + NADPH + H(+) [RHEA:17845]

Sub-pathway: riboflavin from 2-hydroxy-3-oxobutyl phosphate and 5-amino-6-(D-ribitylamino)uracil
Step 1 of 2: 6,7-dimethyl-8-ribityllumazine synthase (EC 2.5.1.78). Genes: ribH (Taci_1007, D1B5E8)
  (2S)-2-hydroxy-3-oxobutyl phosphate + 5-amino-6-(D-ribitylamino)uracil = 6,7-dimethyl-8-(1-D-ribityl)lumazine + phosphate + 2 H2O + H(+) [RHEA:26152]
